Organism: Corchorus capsularis

Inferred computationally, by protein orthology, from the curated rice pathway; names of forms and residue numbers follow that pathway's proteins.

Steps, following the curated links (steps without a link are placed after those that make their inputs), forming a cycle whose starting point here is arbitrary:

Step 1. UTP--glucose-1-phosphate uridylyltransferase
Inputs: PPi + UDP-Glc
Outputs: G1P + UTP
Location: cytosol
Catalyst: UTP--glucose-1-phosphate uridylyltransferase, UTP:glucose-1-phosphate uridylyltransferase activity (EC 2.7.7.9)
Where:
  UDP-Glc = UDP-alpha-D-glucose(2-)
  G1P = alpha-D-glucose 1-phosphate(2-)
  UTP--glucose-1-phosphate uridylyltransferase = any of CCACVL1_24555, Homologues of UTP--glucose-1-phosphate uridylyltransferase (LOC_OS09G38030.1)
  Homologues of UTP--glucose-1-phosphate uridylyltransferase (LOC_OS09G38030.1) = any of CCACVL1_06153, CCACVL1_24555
Follows, from another pathway: Phosphoglucomutase
Leads to: step 3, step 2
Leads on, in another pathway, to: Phosphoglucomutase; Sucrose-phosphate synthase; Phosphoglucomutase (plastid stroma)

Step 2. UDP-glucose 4-epimerase
Inputs: UDP-Gal
Outputs: UDP-Glc
Location: cytosol
Catalyst: UDP-glucose 4-epimerase, UDP-glucose 4-epimerase activity (EC 5.1.3.2)
Where:
  UDP-Gal = UDP-alpha-D-galactose(2-)
  UDP-glucose 4-epimerase = any of CCACVL1_13659, CCACVL1_13434
Leads to: step 3, step 1

Step 3. Sucrose synthase
Inputs: Fru + UDP-Glc
Outputs: Suc + UDP
Location: cytosol
Catalyst: sucrose synthase, sucrose synthase activity (EC 2.4.1.13)
Where:
  Fru = D-fructose
  Suc = sucrose
  sucrose synthase = any of Homologues of sucrose synthase (LOC_OS07G42490.1), CCACVL1_24596, CCACVL1_22205
  Homologues of sucrose synthase (LOC_OS07G42490.1) = any of CCACVL1_20774, CCACVL1_20778
Leads to: step 1

Step 4. Galactokinase
Inputs: ATP + Gal
Outputs: Gal1P + ADP
Location: cytosol
Catalyst: CCACVL1_28614, galactokinase activity (EC 2.7.1.6)
Where:
  Gal = aldehydo-D-galactose
  Gal1P = alpha-D-galactose 1-phosphate

Members (9): CCACVL1_06153, CCACVL1_13434, CCACVL1_13659, CCACVL1_20774, CCACVL1_20778, CCACVL1_22205, CCACVL1_24555, CCACVL1_24596, CCACVL1_28614

Name of the pathway: Galactose degradation II
Plant Reactome R-CCP-1119452; GO: beta-D-galactose catabolic process via UDP-galactose, Leloir pathway (GO:0033499)

Parent pathway: Carbohydrate metabolism